Organism: Digitaria exilis
Source: MapMan bin assignment (PLAZA 5.0)

Genes assigned to this bin (4):
Dexi2A01G0004600, Dexi2B01G0004150, Dexi3B01G0022640, Dexi7B01G0003450

MapMan bin: Carbohydrate metabolism > oxidative pentose phosphate pathway > non-oxidative phase > ribose 5-phosphate isomerase
Identifier: 3.9.2.1
Parent bin: Carbohydrate metabolism > oxidative pentose phosphate pathway > non-oxidative phase
